# Solute transport > carrier-mediated transport > MFS superfamily > iron-regulated metal cation transporter (FPN)

Organism: Oryza alta
Source: MapMan bin assignment (PLAZA 5.0)

Genes assigned to this bin (7):
- GWHGAZTO067357
- GWHGAZTO081633
- GWHGAZTO088019
- GWHGAZTO081632
- GWHGAZTO015456
- GWHGAZTO052976
- GWHGAZTO039311

Identifier: 24.2.2.13
Parent bin: Solute transport > carrier-mediated transport > MFS superfamily
